Terpenoid backbone biosynthesis in Erysipelotrichaceae bacterium 6 1 45
Subsystem of AGORA2 Erysipelotrichaceae bacterium 6 1 45, a genome-scale metabolic model of Erysipelotrichaceae bacterium 6 1 45, version 2.01. It holds 14 reactions and 8 genes.

- Glyceraldehyde 3-phosphate + proton + Pyruvate → Carbon dioxide + 1-deoxy-D-xylulose 5-phosphate in the cytosol. 1-deoxy-D-xylulose 5-phosphate synthase (EC 4.1.3.37), encoded by HMPREF0981_RS07975.
- 1-deoxy-D-xylulose 5-phosphate + proton + Nicotinamide adenine dinucleotide phosphate - reduced ⇌ 2-C-methyl-D-erythritol 4-phosphate + Nicotinamide adenine dinucleotide phosphate in the cytosol. 1-deoxy-D-xylulose reductoisomerase, reversible (EC 1.1.1.267), encoded by HMPREF0981_RS08440.
- 2-C-methyl-D-erythritol 4-phosphate + CTP + proton → 4-(cytidine 5-diphospho)-2-C-methyl-D-erythritol + Diphosphate in the cytosol. 2-C-methyl-D-erythritol 4-phosphate cytidylyltransferase (EC 2.7.7.60), encoded by HMPREF0981_RS15175.
- 4-(cytidine 5-diphospho)-2-C-methyl-D-erythritol + ATP → 2-phospho-4-(cytidine 5-diphospho)-2-C-methyl-D-erythritol + ADP + proton in the cytosol. 4-(cytidine 5-diphospho)-2-C-methyl-D-erythritol kinase (EC 2.7.1.148), encoded by HMPREF0981_RS13170.
- 2-phospho-4-(cytidine 5-diphospho)-2-C-methyl-D-erythritol → 2-C-methyl-D-erythritol 2,4-cyclodiphosphate + CMP in the cytosol. 2-C-methyl-D-erythritol 2,4-cyclodiphosphate synthase (EC 4.6.1.12), encoded by HMPREF0981_RS01750.
- 2-C-methyl-D-erythritol 2,4-cyclodiphosphate + Nicotinamide adenine dinucleotide - reduced → 1-hydroxy-2-methyl-2-(E)-butenyl 4-diphosphate + Water + Nicotinamide adenine dinucleotide in the cytosol. 2C-methyl-D-erythritol 2,4 cyclodiphosphate dehydratase (EC 1.17.7.1), encoded by HMPREF0981_RS07750.
- 1-hydroxy-2-methyl-2-(E)-butenyl 4-diphosphate + proton + Nicotinamide adenine dinucleotide - reduced → Dimethylallyl diphosphate + Water + Nicotinamide adenine dinucleotide in the cytosol. 1-hydroxy-2-methyl-2-(E)-butenyl 4-diphosphate reductase (dmpp) (EC 1.17.1.2), encoded by HMPREF0981_RS07730.
- 1-hydroxy-2-methyl-2-(E)-butenyl 4-diphosphate + proton + Nicotinamide adenine dinucleotide phosphate - reduced ⇌ Dimethylallyl diphosphate + Water + Nicotinamide adenine dinucleotide phosphate in the cytosol. 4-hydroxy-3-methylbut-2-enyl diphosphate reductase (NADP), reversible (EC 1.17.1.2), encoded by HMPREF0981_RS07730.
- 1-hydroxy-2-methyl-2-(E)-butenyl 4-diphosphate + proton + Nicotinamide adenine dinucleotide - reduced → Water + Isopentenyl diphosphate + Nicotinamide adenine dinucleotide in the cytosol. 1-hydroxy-2-methyl-2-(E)-butenyl 4-diphosphate reductase (ipdp) (EC 1.17.1.2), encoded by HMPREF0981_RS07730.
- 2-trans,6-trans,10-trans-geranylgeranyl diphosphate(3-) + Isopentenyl diphosphate → all-trans-Pentaprenyl diphosphate + Diphosphate in the cytosol. geranylgeranyltranstransferase (EC 2.5.1.81), encoded by HMPREF0981_RS20840.
- Isopentenyl diphosphate + all-trans-Pentaprenyl diphosphate → all-trans-Hexaprenyl diphosphate + Diphosphate in the cytosol. trans-pentaprenyltranstransferase (EC 2.5.1.90), encoded by HMPREF0981_RS20840.
- all-trans-Hexaprenyl diphosphate + Isopentenyl diphosphate → all-trans-Heptaprenyl diphosphate + Diphosphate in the cytosol. trans-hexaprenyltranstransferase (EC 2.5.1.30), encoded by HMPREF0981_RS20840 and unknown gene.
- all-trans-Heptaprenyl diphosphate + Isopentenyl diphosphate → all-trans-Octaprenyl diphosphate + Diphosphate in the cytosol. all-trans-Heptaprenyltransferase (EC 2.5.1.90), no gene assigned.
- 1-hydroxy-2-methyl-2-(E)-butenyl 4-diphosphate + proton + Nicotinamide adenine dinucleotide phosphate - reduced → Water + Isopentenyl diphosphate + Nicotinamide adenine dinucleotide phosphate in the cytosol. isopentenyl-diphosphateNAD(P)+ oxidoreductase (EC 1.17.1.2), encoded by HMPREF0981_RS07730.